Organism: Quercus lobata
Source: MapMan bin assignment (PLAZA 5.0)

Component CSN1 (1):
FUS6

Component CSN2 (2):
LOC115952872, LOC115953341

Component CSN3 (1):
- COP13 (Proteasome component (PCI) domain protein)

Component CSN4 (1):
COP8

Component CSN5 (1):
LOC115972316

Component CSN6 (1):
- QL08p000150

Component CSN7 (3):
- FUS5 (Proteasome component (PCI) domain protein)
- LOC115969753 (COP9 signalosome complex subunit 7-like)
- QL02p060801

Component CSN8 (2):
QL04p052291, QL11p019123

MapMan bin: Protein homeostasis > ubiquitin-proteasome system > ubiquitin-fold protein deconjugation > RUB deconjugation > COP9 signalosome complex
Identifier: 19.2.3.3.1
Parent bin: Protein homeostasis > ubiquitin-proteasome system > ubiquitin-fold protein deconjugation > RUB deconjugation
Child terms with annotated genes: Protein homeostasis > ubiquitin-proteasome system > ubiquitin-fold protein deconjugation > RUB deconjugation > COP9 signalosome complex > component CSN1 (1); Protein homeostasis > ubiquitin-proteasome system > ubiquitin-fold protein deconjugation > RUB deconjugation > COP9 signalosome complex > component CSN2 (2); Protein homeostasis > ubiquitin-proteasome system > ubiquitin-fold protein deconjugation > RUB deconjugation > COP9 signalosome complex > component CSN3 (1); Protein homeostasis > ubiquitin-proteasome system > ubiquitin-fold protein deconjugation > RUB deconjugation > COP9 signalosome complex > component CSN4 (1); Protein homeostasis > ubiquitin-proteasome system > ubiquitin-fold protein deconjugation > RUB deconjugation > COP9 signalosome complex > component CSN5 (1); Protein homeostasis > ubiquitin-proteasome system > ubiquitin-fold protein deconjugation > RUB deconjugation > COP9 signalosome complex > component CSN6 (1); Protein homeostasis > ubiquitin-proteasome system > ubiquitin-fold protein deconjugation > RUB deconjugation > COP9 signalosome complex > component CSN7 (3); Protein homeostasis > ubiquitin-proteasome system > ubiquitin-fold protein deconjugation > RUB deconjugation > COP9 signalosome complex > component CSN8 (2)
